A KEGG organism pathway
Organism: Oryx dammah (scimitar-horned oryx) (Eukaryotes > Animals > Mammals > Artiodactyla)
Projected from a reference pathway through KEGG orthologs, so not all of it need apply to this organism.

Interactions and regulation (reference wiring, genes placed by orthology)
* Angiotensin II activates AGTR1.
* ACE2 has lost its interaction with Angiotensin (1-7).
* Angiotensin (1-7) has lost its interaction with MAS1.
* CYBB activates Superoxide/Hydrogen peroxide.
* Superoxide/Hydrogen peroxide activates NFKB1/RELA.
* NFKB1/RELA induces expression of TNF, IL6, IL1B, IL12A/IL12B, MMP3, MMP1, 120866356 [CCL2] and CXCL8.
* TNF activates TNFRSF1A.
* TNFRSF1A indirectly activates NFKBIA/NFKBIB.
* HBEGF activates EGFR.
* ADAM17 activates TNF, HBEGF and IL6R.
* RNA has lost its interaction with the complex of RPS2 group (RPS2, RPS3, RPS4X, RPS6, RPS7, RPS8, RPS9, RPS11, RPS13, RPS14, RPS16, RPS18, RPS19, RPS20, RPS21, RPS23, RPS27A, 120865482 [RP-S4e], 120853234 [RP-S6e], 120856694 [RP-S6e], 120860318 [RP-S6e], 120865339 [RP-S6e], 120878001 [RP-S6e], 120880824 [RP-S7e], 120869815 [RP-S10e], 120861586 [RP-S11e], 120875393 [RP-S13e], 120871003 [RP-S14e], 120880597 [RP-S15e], 120865716 [RP-S15Ae], 120865114 [RP-S17e], 120873040 [RP-S18e], 120854753 [RP-S19e], 120857732 [RP-S20e], 120874442 [RP-S20e], 120863469 [RP-S21e], 120872114 [RP-S23e], 120856443 [RP-S26e], 120856982 [RP-S27Ae], 120861088 [RP-S27Ae], 120871609 [RP-S27Ae], 120873886 [RP-S27Ae], 120877864 [RP-S27Ae], 120864605 [RP-S29e], 120879085 [RP-S29e], 120856170 [RP-SAe]) + RPL3 group (RPL3, RPL3L, RPL7A, RPL8, RPL11, RPL12, RPL13A, RPL15, RPL18, RPL18A, RPL22L1, RPL24, RSL24D1, RPL26, RPL26L1, RPL27, RPL28, RPL34, RPL35, RPL36, RPL37A, UBA52, RPLP0, RPLP2, 120857811 [RP-L10Ae], 120854391 [RP-L12e], 120858434 [RP-L13Ae], 120866798 [RP-L15e], 120867935 [RP-L18e], 120861928 [RP-L18Ae], 120851441 [RP-L21e], 120862496 [RP-L21e], 120853512 [RP-L23e], 120856859 [RP-L23Ae], 120864764 [RP-L23Ae], 120867511 [RP-L23Ae], 120881489 [RP-L23Ae], 120883332 [RP-L27e], 120857014 [RP-L29e], 120862944 [RP-L29e], 120883137 [RP-L34e], 120863269 [RP-L35e], 120864850 [RP-L35e], 120868871 [RP-L36e], 120857933 [RP-L37e], 120877614 [RP-L37Ae], 120866420 [RP-L39e], 120865220 [RP-L44e], 120875663 [RP-LP1], 120882642 [RP-LP2]).
* IL6 activates IL6R.
* IL6R activates IL6ST.
* IL6ST activates JAK1.
* JAK1 activates STAT3.
* STAT3 activates NFKB1/RELA.
* IL6 activates the complex of IL6R + IL6ST.
* The complex of IL6R + IL6ST activates JAK1.
* SYK activates PIK3CB group (PIK3CB, PIK3CA, PIK3CD, PIK3R2, PIK3R1, 120856226 [PIK3R1_2_3]) and PLCG1/PLCG2.
* PLCG1/PLCG2 activates Diacylglycerol.
* Diacylglycerol activates PRKCA/PRKCB/PRKCG.
* TLR2/TLR4 activates MYD88.
* MYD88 activates IRAK1/IRAK4/120861265 [IRAK4].
* IRAK1/IRAK4/120861265 [IRAK4] activates TRAF6.
* TRAF6 activates the complex of MAP3K7 + TAB2.
* TLR7/TLR8 activates IRAK1/IRAK4/120861265 [IRAK4].
* TLR3 activates TRAF3.
* TRAF3 activates the complex of IKBKE + TBK1.
* The complex of IKBKE + TBK1 activates IRF3 by phosphorylation.
* IRF3 induces expression of 120859897 [IFNA] group (120859897 [IFNA], 120860147 [IFNA], 120862199 [IFNA], 120862207 [IFNA], 120862234 [IFNA]) and 120860069 [IFNB] group (120860069 [IFNB], 120860132 [IFNB], 120860137 [IFNB], 120862218 [IFNB], 120862226 [IFNB], 120862257 [IFNB]).
* MAP3K7 indirectly activates MAPK10/MAPK9/MAPK8.
* MAP3K7 activates CHUK/IKBKB/IKBKG by phosphorylation.
* MAPK10/MAPK9/MAPK8 activates JUN/FOS by phosphorylation.
* CHUK/IKBKB/IKBKG phosphorylates NFKBIB/NFKBIA.
* NFKB1/RELA induces expression of NLRP3.
* ISG15 binds IFIH1.
* IFIH1 activates MAVS.
* MAVS activates TRAF3.
* RIGI activates MAVS.
* 120876143 [CASP1] activates IL1B.
* ISG15 binds IRF3.
* CGAS activates Cyclic GMP-AMP.
* Cyclic GMP-AMP activates STING1.
* STING1 binds TBK1.
* TBK1 activates IRF3.
* IFNAR1/IFNAR2 binds JAK1/TYK2.
* JAK1/TYK2 activates STAT1 and STAT2 by phosphorylation.
* STAT2 binds IRF9.
* IRF9 induces expression of ADAR, OAS2, MX2/MX1 and EIF2AK2.
* STAT1 binds IRF9.
* C1QB/C1R/C1S activates C2 and 120859350 [C4].
* CFB activates 120860432 [C3]/120860434 [C3].
* 120860432 [C3]/120860434 [C3] activates C3AR1.
* C5 activates C5 group (C5, C6, C7, C8A, C8B, C8G, C9) and C5AR1.
* C5AR1 indirectly activates SELP and VWF.
* C6 group (C6, C7, C8A, C8B, C8G, C9) activates C5 group.
* MBL2/120865357 [MBL] activates MASP1/MASP2.
* MASP1/MASP2 activates MASP1 and F2.
* MASP1 activates CFD.
* CFD activates 120860432 [C3]/120860434 [C3].
* F2 activates F13A1/F13B.

Genes
* PIK3CB (120857849): phosphatidylinositol 4,5-bisphosphate 3-kinase catalytic subunit beta isoform [K00922; EC 2.7.1.153]
* PIK3CA (120871400): phosphatidylinositol 4,5-bisphosphate 3-kinase catalytic subunit alpha isoform [K00922; EC 2.7.1.153]
* PIK3CD (120880186): phosphatidylinositol 4,5-bisphosphate 3-kinase catalytic subunit delta isoform isoform X1 [K00922; EC 2.7.1.153]
* PLCG1 (120869330): 1-phosphatidylinositol 4,5-bisphosphate phosphodiesterase gamma-1 isoform X1 [K01116; EC 3.1.4.11]
* 120866953: angiotensin-converting enzyme-like protein Ace3 [K01283; EC 3.4.15.1]
* 120866954: angiotensin-converting enzyme isoform X1 [K01283; EC 3.4.15.1]
* F2 (120876939): prothrombin [K01313; EC 3.4.21.5]
* C1R (120858754): complement C1r subcomponent isoform X1 [K01330; EC 3.4.21.41]
* C1S (120858755): complement C1s subcomponent [K01331; EC 3.4.21.42]
* C2 (120870574): complement C2 isoform X1 [K01332; EC 3.4.21.43]
* CFD (120863726): complement factor D [K01334; EC 3.4.21.46]
* CFB (120870573): complement factor B [K01335; EC 3.4.21.47]
* 120876143: caspase-1-like isoform X1 [K01370; EC 3.4.22.36]
* MMP1 (120876148): matrix metalloproteinase-1 (interstitial collagenase) [K01388; EC 3.4.24.7]
* MMP3 (120876149): matrix metalloproteinase-3 (stromelysin 1, progelatinase) [K01394; EC 3.4.24.17]
* NFKB1 (120861869): nuclear factor NF-kappa-B p105 subunit isoform X1 [K02580]
* NFKBIB (120872421): NF-kappa-B inhibitor beta [K02581]
* 120856226: phosphatidylinositol 3-kinase regulatory subunit gamma [K02649]
* PIK3R2 (120864210): phosphatidylinositol 3-kinase regulatory subunit beta isoform X1 [K02649]
* PIK3R1 (120879604): phosphatidylinositol 3-kinase regulatory subunit alpha isoform X1 [K02649]
* PRKCA (120866588): protein kinase C alpha type isoform X1 [K02677; EC 2.7.11.13]
* 120857811: 60S ribosomal protein L10a-like [K02865]
* RPL11 (120855082): large subunit ribosomal protein L11e [K02868]
* RPL12 (120852032): large subunit ribosomal protein L12e [K02870]
* 120854391: large subunit ribosomal protein L12e [K02870]
* 120858434: LOW QUALITY PROTEIN: 60S ribosomal protein L13a-like [K02872]
* RPL13A (120872134): 60S ribosomal protein L13a isoform X1 [K02872]
* RPL15 (120865891): large subunit ribosomal protein L15e [K02877]
* 120866798: large subunit ribosomal protein L15e [K02877]
* 120861928: large subunit ribosomal protein L18Ae [K02882]
* RPL18A (120864244): large subunit ribosomal protein L18Ae [K02882]
* 120867935: large subunit ribosomal protein L18e [K02883]
* RPL18 (120872187): large subunit ribosomal protein L18e [K02883]
* 120851441: 60S ribosomal protein L21-like [K02889]
* 120862496: 60S ribosomal protein L21-like [K02889]
* RPL22L1 (120869722): 60S ribosomal protein L22-like 1 [K02891]
* 120856859: 60S ribosomal protein L23a-like [K02893]
* 120864764: 60S ribosomal protein L23a-like [K02893]
* 120867511: 60S ribosomal protein L23a-like [K02893]
* 120881489: 60S ribosomal protein L23a-like [K02893]
* 120853512: 60S ribosomal protein L23-like [K02894]
* RPL24 (120852179): large subunit ribosomal protein L24e [K02896]
* RSL24D1 (120853018): large subunit ribosomal protein L24e [K02896]
* RPL26 (120866001): large subunit ribosomal protein L26e [K02898]
* RPL26L1 (120879668): large subunit ribosomal protein L26e [K02898]
* RPL27 (120867135): large subunit ribosomal protein L27e [K02901]
* 120883332: large subunit ribosomal protein L27e [K02901]
* RPL28 (120871915): large subunit ribosomal protein L28e [K02903]
* 120857014: 60S ribosomal protein L29-like [K02905]
* 120862944: 60S ribosomal protein L29-like [K02905]
* RPL34 (120861739): large subunit ribosomal protein L34e [K02915]
* 120883137: large subunit ribosomal protein L34e [K02915]
* RPL35 (120851988): 60S ribosomal protein L35 [K02918]
* 120863269: 60S ribosomal protein L35-like [K02918]
* 120864850: 60S ribosomal protein L35-like [K02918]
* RPL36 (120864860): 60S ribosomal protein L36 [K02920]
* 120868871: 60S ribosomal protein L36-like [K02920]
* RPL37A (120854418): 60S ribosomal protein L37a isoform X1 [K02921]
* 120877614: 60S ribosomal protein L37a-like [K02921]
* 120857933: 60S ribosomal protein L37-like [K02922]
* 120866420: 60S ribosomal protein L39-like [K02924]
* RPL3 (120857625): large subunit ribosomal protein L3e [K02925]
* RPL3L (120873137): large subunit ribosomal protein L3e [K02925]
* UBA52 (120864291): ubiquitin-large subunit ribosomal protein L40e [K02927]
* 120865220: 60S ribosomal protein L36a-like [K02929]
* RPL7A (120852186): 60S ribosomal protein L7a [K02936]
* RPL8 (120878700): large subunit ribosomal protein L8e [K02938]
* RPLP0 (120871147): large subunit ribosomal protein LP0 [K02941]
* 120875663: LOW QUALITY PROTEIN: 60S acidic ribosomal protein P1-like [K02942]
* RPLP2 (120874218): large subunit ribosomal protein LP2 [K02943]
* 120882642: large subunit ribosomal protein LP2 [K02943]
* 120869815: small subunit ribosomal protein S10e [K02947]
* 120861586: small subunit ribosomal protein S11e [K02949]
* RPS11 (120872133): small subunit ribosomal protein S11e [K02949]
* 120875393: small subunit ribosomal protein S13e [K02953]
* RPS13 (120876413): small subunit ribosomal protein S13e [K02953]
* RPS14 (120863418): small subunit ribosomal protein S14e [K02955]
* 120871003: small subunit ribosomal protein S14e [K02955]
* 120865716: 40S ribosomal protein S15a [K02957]
* 120880597: 40S ribosomal protein S15-like [K02958]
* RPS16 (120872458): small subunit ribosomal protein S16e [K02960]
* 120865114: 40S ribosomal protein S17-like [K02962]
* RPS18 (120869847): small subunit ribosomal protein S18e [K02964]
* 120873040: small subunit ribosomal protein S18e [K02964]
* 120854753: small subunit ribosomal protein S19e [K02966]
* RPS19 (120872459): small subunit ribosomal protein S19e [K02966]
* 120857732: 40S ribosomal protein S20-like [K02969]
* 120874442: 40S ribosomal protein S20-like [K02969]
* RPS20 (120878588): 40S ribosomal protein S20 [K02969]
* 120863469: small subunit ribosomal protein S21e [K02971]
* RPS21 (120868803): small subunit ribosomal protein S21e [K02971]
* RPS23 (120863308): small subunit ribosomal protein S23e [K02973]
* 120872114: small subunit ribosomal protein S23e [K02973]
* 120856443: 40S ribosomal protein S26-like [K02976]
* RPS27A (120851825): ubiquitin-40S ribosomal protein S27a [K02977]
* 120856982: ubiquitin-40S ribosomal protein S27a-like [K02977]
* 120861088: ubiquitin-40S ribosomal protein S27a-like [K02977]
* 120871609: ubiquitin-40S ribosomal protein S27a-like [K02977]
* 120873886: ubiquitin-40S ribosomal protein S27a-like [K02977]
* 120877864: ubiquitin-like [K02977]
* 120864605: 40S ribosomal protein S29-like [K02980]
* 120879085: 40S ribosomal protein S29-like [K02980]
* RPS2 (120873160): small subunit ribosomal protein S2e [K02981]
* RPS3 (120876788): small subunit ribosomal protein S3e [K02985]
* 120865482: 40S ribosomal protein S4, X isoform-like [K02987]
* RPS4X (120881981): 40S ribosomal protein S4, X isoform [K02987]
* 120853234: 40S ribosomal protein S6-like [K02991]
* 120856694: 40S ribosomal protein S6-like [K02991]
* 120860318: 40S ribosomal protein S6-like [K02991]
* RPS6 (120862427): 40S ribosomal protein S6 [K02991]
* 120865339: 40S ribosomal protein S6-like [K02991]
* 120878001: 40S ribosomal protein S6-like [K02991]
* RPS7 (120864329): small subunit ribosomal protein S7e [K02993]
* 120880824: small subunit ribosomal protein S7e [K02993]
* RPS8 (120856245): small subunit ribosomal protein S8e [K02995]
* RPS9 (120871871): small subunit ribosomal protein S9e [K02997]
* 120856170: 40S ribosomal protein SA-like [K02998]
* TNF (120870534): tumor necrosis factor [K03156]
* TNFRSF1A (120858711): tumor necrosis factor receptor superfamily member 1A [K03158]
* TRAF3 (120875162): TNF receptor-associated factor 3 [K03174]
* TRAF6 (120876881): TNF receptor-associated factor 6 [K03175; EC 2.3.2.27]
* VWF (120858705): von Willebrand factor [K03900]
* FGA (120871445): LOW QUALITY PROTEIN: fibrinogen alpha chain [K03903]
* FGB (120871447): fibrinogen beta chain [K03904]
* FGG (120871444): fibrinogen gamma chain isoform X1 [K03905]
* F13B (120880388): coagulation factor XIII B polypeptide [K03906]
* F13A1 (120869981): coagulation factor XIII A1 polypeptide [K03917; EC 2.3.2.13]
* C1QB (120855022): complement C1q subcomponent subunit B [K03987]
* 120859350: complement C4-A-like isoform X1 [K03989]
* 120860432: LOW QUALITY PROTEIN: complement C3-like [K03990]
* 120860434: complement C3 [K03990]
* 120865357: mannose-binding protein A-like [K03991]
* MBL2 (120873767): mannose-binding protein C [K03991]
* MASP1 (120872517): mannan-binding lectin serine protease 1 [K03992; EC 3.4.21.-]
* MASP2 (120880210): mannan-binding lectin serine protease 2 [K03993; EC 3.4.21.104]
* C5 (120864869): complement C5 isoform X1 [K03994]
* C6 (120879422): complement component 6 [K03995]
* C7 (120879421): complement component 7 [K03996]
* C8A (120856085): complement component 8 subunit alpha [K03997]
* C8B (120856084): complement component 8 subunit beta [K03998]
* C8G (120859644): complement component 8 subunit gamma [K03999]
* C9 (120879708): complement component 9 [K04000]
* C3AR1 (120858778): C3a anaphylatoxin chemotactic receptor [K04009]
* C5AR1 (120872229): C5a anaphylatoxin chemotactic receptor 1 [K04010]
* AGTR1 (120858385): type-1 angiotensin II receptor [K04166]
* MAS1 (120862817): proto-oncogene Mas [K04303]
* EGFR (120867903): epidermal growth factor receptor [K04361; EC 2.7.10.1]
* MAPK1 (120871418): mitogen-activated protein kinase 1 [K04371; EC 2.7.11.24]
* MAPK3 (120876943): mitogen-activated protein kinase 3 [K04371; EC 2.7.11.24]
* 120882996: mitogen-activated protein kinase 1-like [K04371; EC 2.7.11.24]
* FOS (120852702): proto-oncogene c-Fos [K04379]
* TAB2 (120862594): TGF-beta-activated kinase 1 and MAP3K7-binding protein 2 [K04404]
* MAP3K7 (120862713): mitogen-activated protein kinase kinase kinase 7 isoform X1 [K04427; EC 2.7.11.25]
* MAPK10 (120861535): mitogen-activated protein kinase 10 isoform X1 [K04440; EC 2.7.11.24]
* MAPK9 (120864358): mitogen-activated protein kinase 9 isoform X1 [K04440; EC 2.7.11.24]
* MAPK8 (120865345): mitogen-activated protein kinase 8 isoform X1 [K04440; EC 2.7.11.24]
* MAPK12 (120857807): mitogen-activated protein kinase 12 [K04441; EC 2.7.11.24]
* MAPK11 (120857808): mitogen-activated protein kinase 11 isoform X1 [K04441; EC 2.7.11.24]
* MAPK13 (120870210): mitogen-activated protein kinase 13 isoform X1 [K04441; EC 2.7.11.24]
* MAPK14 (120870211): mitogen-activated protein kinase 14 isoform X1 [K04441; EC 2.7.11.24]
* JUN (120857086): transcription factor AP-1 [K04448]
* CHUK (120873530): inhibitor of nuclear factor kappa-B kinase subunit alpha isoform X1 [K04467; EC 2.7.11.10]
* IL1B (120851459): interleukin-1 beta [K04519]
* STAT3 (120867076): signal transducer and activator of transcription 3 isoform X1 [K04692]
* IRF9 (120853461): interferon regulatory factor 9 [K04693]
* MYD88 (120867827): myeloid differentiation primary response protein MyD88 isoform X1 [K04729]
* IRAK1 (120881806): interleukin-1 receptor-associated kinase 1 [K04730; EC 2.7.11.1]
* IRAK4 (120857909): interleukin-1 receptor-associated kinase 4 isoform X1 [K04733; EC 2.7.11.1]
* 120861265: interleukin-1 receptor-associated kinase 4 isoform X1 [K04733; EC 2.7.11.1]
* NFKBIA (120875083): NF-kappa-B inhibitor alpha [K04734]
* RELA (120874649): transcription factor p65 [K04735]
* IL6R (120855765): interleukin-6 receptor subunit alpha [K05055]
* IL6ST (120879525): interleukin-6 receptor subunit beta [K05060]
* IFNAR1 (120854366): interferon receptor 1 [K05130]
* IFNAR2 (120854347): interferon receptor 2 [K05131]
* TLR3 (120865739): toll-like receptor 3 [K05401]
* TLR7 (120882452): toll-like receptor 7 [K05404]
* IL6 (120878073): interleukin-6 [K05405]
* IL12A (120881582): LOW QUALITY PROTEIN: interleukin-12 subunit alpha [K05406]
* TBK1 (120857688): serine/threonine-protein kinase TBK1 isoform X1 [K05410; EC 2.7.11.10]
* IRF3 (120872121): interferon regulatory factor 3 isoform X1 [K05411]
* 120859897: LOW QUALITY PROTEIN: interferon alpha-2-like [K05414]
* 120860147: interferon omega-1-like [K05414]
* 120862199: interferon alpha-H [K05414]
* 120862207: interferon alpha-H-like [K05414]
* 120862234: interferon alpha-2-like [K05414]
* 120860069: interferon beta-2-like [K05415]
* 120860132: interferon beta-2-like [K05415]
* 120860137: interferon beta-2-like [K05415]
* 120862218: interferon beta-2 [K05415]
* 120862226: interferon beta-2-like [K05415]
* 120862257: interferon beta-2-like [K05415]
* CSF3 (120867206): granulocyte colony-stimulating factor [K05423]
* IL12B (120863361): interleukin-12 subunit beta [K05425]
* CSF2 (120864738): granulocyte-macrophage colony-stimulating factor [K05427]
* IL2 (120870984): interleukin-2 [K05429]
* SYK (120867678): tyrosine-protein kinase SYK isoform X1 [K05855; EC 2.7.10.2]
* PLCG2 (120873247): 1-phosphatidylinositol 4,5-bisphosphate phosphodiesterase gamma-2 [K05859; EC 3.1.4.11]
* ADAM17 (120851888): disintegrin and metalloproteinase domain-containing protein 17 isoform X1 [K06059; EC 3.4.24.86]
* SELP (120880273): P-selectin isoform X1 [K06496]
* NRP1 (120869239): neuropilin 1 [K06724]
* IKBKB (120865846): inhibitor of nuclear factor kappa-B kinase subunit beta isoform X1 [K07209; EC 2.7.11.10]
* IKBKG (120881825): NF-kappa-B essential modulator isoform X1 [K07210]
* IKBKE (120879941): inhibitor of nuclear factor kappa-B kinase subunit epsilon [K07211; EC 2.7.11.10]
* HBEGF (120863572): heparin-binding EGF-like growth factor [K08523]
* TMPRSS2 (120856770): transmembrane protease serine 2 [K09633; EC 3.4.21.122]
* ACE2 (120882560): angiotensin-converting enzyme 2 [K09708; EC 3.4.17.23]
* CXCL8 (120861430): interleukin-8 [K10030]
* TLR2 (120871484): toll-like receptor 2 [K10159]
* TLR4 (120864691): toll-like receptor 4 isoform X1 [K10160]
* TLR8 (120882451): toll-like receptor 8 [K10170]
* JAK1 (120857038): tyrosine-protein kinase JAK1 [K11217; EC 2.7.10.2]
* TYK2 (120863977): non-receptor tyrosine-protein kinase TYK2 [K11219; EC 2.7.10.2]
* STAT1 (120854684): signal transducer and activator of transcription 1-alpha/beta [K11220]
* STAT2 (120857446): signal transducer and activator of transcription 2 [K11221]
* ISG15 (120880643): ubiquitin cross-reactive protein [K12159]
* RIGI (120861484): ATP-dependent RNA helicase DDX58 [K12646; EC 5.6.2.6]
* IFIH1 (120854856): interferon-induced helicase C domain-containing protein 1 [K12647; EC 5.6.2.6]
* MAVS (120868905): mitochondrial antiviral-signaling protein [K12648]
* STING1 (120863586): stimulator of interferon genes protein isoform X1 [K12654]
* CXCL10 (120861459): C-X-C motif chemokine 10 [K12671]
* NLRP3 (120863798): NACHT, LRR and PYD domains-containing protein 3 [K12800]
* ADAR (120855758): double-stranded RNA-specific adenosine deaminase isoform X1 [K12968; EC 3.5.4.37]
* OAS2 (120871127): 2'-5'-oligoadenylate synthase 2 isoform X1 [K14216; EC 2.7.7.84]
* 120866356: C-C motif chemokine 2 [K14624]
* MX2 (120856746): interferon-induced GTP-binding protein Mx [K14754]
* MX1 (120856756): interferon-induced GTP-binding protein Mx [K14754]
* EIF2AK2 (120851671): interferon-induced, double-stranded RNA-activated protein kinase isoform X1 [K16195; EC 2.7.11.1]
* CGAS (120862886): cyclic GMP-AMP synthase [K17834; EC 2.7.7.86]
* PRKCB (120876193): protein kinase C beta type isoform X1 [K19662; EC 2.7.11.13]
* PRKCG (120871941): protein kinase C gamma type [K19663; EC 2.7.11.13]
* CYBB (120882340): cytochrome b-245 heavy chain [K21421; EC 1.-.-.-]

Name of this pathway: Coronavirus disease - COVID-19 - Oryx dammah (scimitar-horned oryx)
KEGG pathway oda05171
Class: Human Diseases > Infectious disease: viral

Coronavirus disease of 2019 (COVID-19) is a highly contagious respiratory infection that is caused by the severe acute respiratory syndrome coronavirus 2 (SARS-CoV-2). SARS-CoV-2 infects alveolar epithelial cells [mainly alveolar epithelial type 2 (AEC2) cells] through the angiotensin-converting enzyme 2 (ACE2) receptor. Upon the occupancy of ACE2 by SARS-CoV-2, the increased serum level of free Angiotensin II (Ang II) due to a reduction of ACE2-mediated degradation promotes activation of the NF-kappa B pathway via Ang II type 1 receptor (AT1R), followed by  interleukin-6 (IL-6) production. SARS-CoV-2 also activates the innate immune system; macrophage stimulation triggers the overproduction of pro-inflammatory cytokines, including IL-6, and the "cytokine storm", which results in systemic inflammatory response syndrome and multiple organ failure. The combined effects of complement activation, dysregulated neutrophilia, endothelial injury, and hypercoagulability appear to be intertwined to drive the severe features of COVID-19.
